Organism: Pisum sativum
Source: MapMan bin assignment (PLAZA 5.0)

Carotenoid cleavage dioxygenase (1):
Psat3g158440

Carotenoid cleavage dioxygenase (1):
Psat0s1928g0120

Monooxygenase (2):
Psat5g036240, Psat5g036360

MapMan bin: Phytohormone action > strigolactone > biosynthesis
Identifier: 11.9.1
Parent bin: Phytohormone action > strigolactone
Child terms with annotated genes: Phytohormone action > strigolactone > biosynthesis > carotenoid cleavage dioxygenase (CCD7) (1); Phytohormone action > strigolactone > biosynthesis > carotenoid cleavage dioxygenase (CCD8) (1); Phytohormone action > strigolactone > biosynthesis > monooxygenase (MAX1) (2)
